A KEGG organism pathway
Organism: Pectobacterium araliae (Prokaryotes > Bacteria > Enterobacteria > Pectobacterium)
Projected from a reference pathway through KEGG orthologs, so not all of it need apply to this organism.
Only part of this genome's gene assignments is listed here.

Reactions:
L-Tyrosine => (2S)-3-(4-Hydroxyphenyl)-2-isocyanopropanoate. L-Tyrosine + D-Ribulose 5-phosphate <=> (2S)-3-(4-Hydroxyphenyl)-2-isocyanopropanoate + Hydroxyacetone + Formaldehyde + Orthophosphate + H2O (R12150, EC 4.1.99.24). Catalysed by L-tyrosine isonitrile synthase: pvcA (PEC302110_29790).

This pathway is Biosynthesis of various other secondary metabolites - Pectobacterium araliae.
KEGG pathway parl00997
Class: Metabolism > Biosynthesis of other secondary metabolites
